# Quorum sensing - Limosilactobacillus portuensis
KEGG pathway lpor02024
Organism: Limosilactobacillus portuensis (Prokaryotes > Bacteria > Bacilli > Limosilactobacillus)
Projected from a reference pathway through KEGG orthologs, so not all of it need apply to this organism.
Class: Cellular Processes > Cellular community - prokaryotes

## Genes
* PRK60_07415: amino acid permease [K20265]
* PRK60_00985: peptide ABC transporter substrate-binding protein [K15580]
* PRK60_00990: ABC transporter permease [K15581]
* PRK60_00995: ABC transporter permease [K15582]
* PRK60_01000: ABC transporter ATP-binding protein [K15583]
* PRK60_01005: ABC transporter ATP-binding protein [K10823]
* yidC (PRK60_03240): membrane protein insertase YidC [K03217]
* PRK60_09220: YidC/Oxa1 family membrane protein insertase [K03217]
* secE (PRK60_07780): preprotein translocase subunit SecE [K03073]
* secG (PRK60_06980): preprotein translocase subunit SecG [K03075]
* secY (PRK60_01540): preprotein translocase subunit SecY [K03076]
* yajC (PRK60_06065): preprotein translocase subunit YajC [K03210]
* secA (PRK60_07105): preprotein translocase subunit SecA [K03070; EC 7.4.2.8]
* ftsY (PRK60_03570): signal recognition particle-docking protein FtsY [K03110]
* ffh (PRK60_03580): signal recognition particle protein [K03106; EC 3.6.5.4]
